A KEGG organism pathway
Organism: Xanthomonas oryzae pv. oryzicola BLS256 (Prokaryotes > Bacteria > other Gammaproteobacteria > Xanthomonas)
Projected from a reference pathway through KEGG orthologs, so not all of it need apply to this organism.

Genes:
* mutS (XOC_3407): DNA mismatch repair protein MutS [K03555]
* mutL (XOC_2095): DNA mismatch repair protein MutL [K03572]
* uvrD (XOC_0391): DNA helicase II [K03657; EC 5.6.2.4]
* XOC_1829: exodeoxyribonuclease I [K01141; EC 3.1.11.1]
* xseA (XOC_2090): exodeoxyribonuclease VII, large subunit [K03601; EC 3.1.11.6]
* xseB (XOC_1690): exodeoxyribonuclease VII, small subunit [K03602; EC 3.1.11.6]
* recJ (XOC_2256): single-stranded-DNA-specific exonuclease RecJ [K07462; EC 3.1.-.-]
* XOC_1514: single-stranded DNA binding protein [K03111]
* XOC_3085: DNA polymerase III alpha subunit [K02337; EC 2.7.7.7]
* dnaN (XOC_0003): DNA polymerase III, beta subunit [K02338; EC 2.7.7.7]
* XOC_1159: DNA polymerase III subunit gamma-tau [K02343; EC 2.7.7.7]
* holA (XOC_1668): DNA polymerase III, delta subunit [K02340; EC 2.7.7.7]
* XOC_1180: DNA polymerase III delta' subunit [K02341; EC 2.7.7.7]
* dnaQ (XOC_1145): DNA polymerase III, epsilon subunit [K02342; EC 2.7.7.7]
* XOC_3819: DNA polymerase III holoenzyme chi subunit [K02339; EC 2.7.7.7]
* XOC_1849: DNA ligase [K01972; EC 6.5.1.2]

The pathway described above: Mismatch repair - Xanthomonas oryzae pv. oryzicola BLS256
KEGG pathway xor03430
Class: Genetic Information Processing > Replication and repair

DNA mismatch repair (MMR) is a highly conserved biological pathway that plays a key role in maintaining genomic stability. MMR corrects DNA mismatches generated during DNA replication, thereby preventing mutations from becoming permanent in dividing cells. MMR also suppresses homologous recombination and was recently shown to play a role in DNA damage signaling. Defects in MMR are associated with genome-wide instability, predisposition to certain types of cancer including HNPCC, resistance to certain chemotherapeutic agents, and abnormalities in meiosis and sterility in mammalian systems. The Escherichia coli MMR pathway has been extensively studied and is well characterized. In E. coli, the mismatch-activated MutS-MutL-ATP complex licenses MutH to incise the nearest unmethylated GATC sequence. UvrD and an exonuclease generate a gap. This gap is filled by pol III and DNA ligase. The GATC sites are then methylated by Dam. Several human MMR proteins have been identified based on their homology to E. coli MMR proteins. These include human homologs of MutS and MutL. Although E. coli MutS and MutL proteins are homodimers, human MutS and MutL homologs are heterodimers. The role of hemimethylated dGATC sites as a signal for strand discrimination is not conserved from E. coli to human. Human MMR is presumed to be nick-directed in vivo, and is thought to discriminate daughter and template strands using a strand-specific nick.
